L-alanine degradation via transaminase pathway in Papaver somniferum

Class: Amino-acid degradation. Proteins placed by automatic annotation (unreviewed entries).

Sub-pathway: pyruvate from L-alanine
Step 1 of 1: glycine transaminase (EC 2.6.1.4); alanine--glyoxylate transaminase (EC 2.6.1.44). Genes: G8HAA9, C5167_043756 (A0A4Y7L916)
  glycine + 2-oxoglutarate = glyoxylate + L-glutamate [RHEA:14089]
  glyoxylate + L-alanine = glycine + pyruvate [RHEA:24248]
Step 1 of 1: alanine--glyoxylate transaminase (EC 2.6.1.44); glycine transaminase (EC 2.6.1.4). Genes: C5167_037473 (A0A4Y7I6T5)
  glyoxylate + L-alanine = glycine + pyruvate [RHEA:24248]
  glycine + 2-oxoglutarate = glyoxylate + L-glutamate [RHEA:14089]

Not placed at a step:
Other members. Genes: G8HAB2, C5167_010056 (A0A4Y7K0J6), C5167_035262 (A0A4Y7KJ45)
